Alanine and Aspartate Metabolism in Occidentia massiliensis Os18
Subsystem of EMBL GEMs Occidentia massiliensis Os18, a genome-scale metabolic model of Occidentia massiliensis Os18. It holds 3 reactions and 4 genes.
The model file names no subsystems; reactions are grouped by the subsystem or pathway that their identifiers have in BiGG, VMH, KEGG or MetaCyc, so a group may be only a fragment of its pathway.

1. Alanine racemase, EC 5.1.1.1
   L-Alanine ⇌ D-Alanine  (cytosol)
   Genes: WP_019231060.1

2. Asparagine synthase (glutamine-hydrolysing), EC 6.3.5.4
   L-Aspartate + ATP + L-Glutamine + H2O → AMP + L-Asparagine + L-Glutamate + H+ + Diphosphate  (cytosol)
   Genes: WP_019231212.1 or WP_083857252.1

3. Aspartate transaminase, EC 2.6.1.1
   2-Oxoglutarate + L-Aspartate ⇌ L-Glutamate + Oxaloacetate  (cytosol)
   Genes: WP_019231096.1

Genes: WP_019231060.1, WP_019231212.1, WP_083857252.1, WP_019231096.1